Fatty acid biosynthesis - Sanguibacter keddieii
KEGG pathway ske00061
Organism: Sanguibacter keddieii (Prokaryotes > Bacteria > Actinomycetota > Sanguibacter)
The steps and any description are KEGG's general ones. This genome's genes are matched to them by orthology.
Class: Metabolism > Lipid metabolism

[Fatty acid biosynthesis, initiation (module M00082, partly present)]
Step 1: Acetyl-CoA <=> Malonyl-CoA. ATP + Acetyl-CoA + HCO3- <=> ADP + Orthophosphate + Malonyl-CoA (R00742, EC 6.4.1.2). Catalysed by acetyl-CoA/propionyl-CoA/long-chain acyl-CoA carboxylase, biotin carboxylase, biotin carboxyl carrier protein: Sked_25500.
Step 2: Malonyl-CoA => Malonyl-[acyl-carrier protein]. Malonyl-CoA + Acyl-carrier protein <=> CoA + Malonyl-[acyl-carrier protein] (R01626, EC 2.3.1.39). Catalysed by [acyl-carrier-protein] S-malonyltransferase: Sked_14110.
Step 3: From the substrate of step 1: Acetyl-CoA => Acetyl-[acyl-carrier protein]. Reaction R01624. No gene is listed for this step.
Step 4: Acetyl-[acyl-carrier protein] + Malonyl-[acyl-carrier protein] => Acetoacetyl-[acp]. Acetyl-[acyl-carrier protein] + Malonyl-[acyl-carrier protein] <=> Acetoacetyl-[acp] + CO2 + Acyl-carrier protein (R04355, EC 2.3.1.179). Catalysed by 3-oxoacyl-[acyl-carrier-protein] synthase II: Sked_14080.
Alternative to steps 3-4: Acetyl-CoA + Malonyl-[acyl-carrier protein] => Acetoacetyl-[acp]. Acetyl-CoA + Malonyl-[acyl-carrier protein] <=> Acetoacetyl-[acp] + CoA + CO2 (R10707, EC 2.3.1.180). Catalysed by 3-oxoacyl-[acyl-carrier-protein] synthase III: Sked_14100.

[Further reactions]
Acetoacetyl-[acp] <=> (3R)-3-Hydroxybutanoyl-[acyl-carrier protein]. (3R)-3-Hydroxybutanoyl-[acyl-carrier protein] + NADP+ <=> Acetoacetyl-[acp] + NADPH + H+ (R04533, EC 1.1.1.100). Catalysed by 3-oxoacyl-[acyl-carrier protein] reductase: Sked_34960, Sked_34370.
Butyryl-[acp] + Malonyl-[acyl-carrier protein] => 3-Oxohexanoyl-[acp]. Butyryl-[acp] + Malonyl-[acyl-carrier protein] <=> 3-Oxohexanoyl-[acp] + CO2 + Acyl-carrier protein (R04952, EC 2.3.1.179). Catalysed by 3-oxoacyl-[acyl-carrier-protein] synthase II: Sked_14080.
3-Oxohexanoyl-[acp] <=> (3R)-3-Hydroxyhexanoyl-[acyl-carrier protein]. (3R)-3-Hydroxyhexanoyl-[acyl-carrier protein] + NADP+ <=> 3-Oxohexanoyl-[acp] + NADPH + H+ (R04953, EC 1.1.1.100). Catalysed by 3-oxoacyl-[acyl-carrier protein] reductase: Sked_34960, Sked_34370.
Hexanoyl-[acp] + Malonyl-[acyl-carrier protein] => 3-Oxooctanoyl-[acp]. Hexanoyl-[acp] + Malonyl-[acyl-carrier protein] <=> 3-Oxooctanoyl-[acp] + CO2 + Acyl-carrier protein (R04957, EC 2.3.1.179). Catalysed by 3-oxoacyl-[acyl-carrier-protein] synthase II: Sked_14080.
3-Oxooctanoyl-[acp] <=> (3R)-3-Hydroxyoctanoyl-[acyl-carrier protein]. (3R)-3-Hydroxyoctanoyl-[acyl-carrier protein] + NADP+ <=> 3-Oxooctanoyl-[acp] + NADPH + H+ (R04536, EC 1.1.1.100). Catalysed by 3-oxoacyl-[acyl-carrier protein] reductase: Sked_34960, Sked_34370.
Octanoyl-[acp] + Malonyl-[acyl-carrier protein] => 3-Oxodecanoyl-[acp]. Octanoyl-[acp] + Malonyl-[acyl-carrier protein] <=> 3-Oxodecanoyl-[acp] + CO2 + Acyl-carrier protein (R04960, EC 2.3.1.179). Catalysed by 3-oxoacyl-[acyl-carrier-protein] synthase II: Sked_14080.
3-Oxodecanoyl-[acp] <=> (3R)-3-Hydroxydecanoyl-[acyl-carrier protein]. (3R)-3-Hydroxydecanoyl-[acyl-carrier protein] + NADP+ <=> 3-Oxodecanoyl-[acp] + NADPH (R04534, EC 1.1.1.100). Catalysed by 3-oxoacyl-[acyl-carrier protein] reductase: Sked_34960, Sked_34370.
Decanoyl-[acp] + Malonyl-[acyl-carrier protein] => 3-Oxododecanoyl-[acp]. Decanoyl-[acp] + Malonyl-[acyl-carrier protein] <=> 3-Oxododecanoyl-[acp] + CO2 + Acyl-carrier protein (R04963, EC 2.3.1.179). Catalysed by 3-oxoacyl-[acyl-carrier-protein] synthase II: Sked_14080.
3-Oxododecanoyl-[acp] <=> (3R)-3-Hydroxydodecanoyl-[acyl-carrier protein]. (3R)-3-Hydroxydodecanoyl-[acyl-carrier protein] + NADP+ <=> 3-Oxododecanoyl-[acp] + NADPH + H+ (R04964, EC 1.1.1.100). Catalysed by 3-oxoacyl-[acyl-carrier protein] reductase: Sked_34960, Sked_34370.
Dodecanoyl-[acyl-carrier protein] + Malonyl-[acyl-carrier protein] => 3-Oxotetradecanoyl-[acp]. Dodecanoyl-[acyl-carrier protein] + Malonyl-[acyl-carrier protein] <=> 3-Oxotetradecanoyl-[acp] + CO2 + Acyl-carrier protein (R04726, EC 2.3.1.179). Catalysed by 3-oxoacyl-[acyl-carrier-protein] synthase II: Sked_14080.
3-Oxotetradecanoyl-[acp] <=> (3R)-3-Hydroxytetradecanoyl-[acyl-carrier protein]. (3R)-3-Hydroxytetradecanoyl-[acyl-carrier protein] + NADP+ <=> 3-Oxotetradecanoyl-[acp] + NADPH + H+ (R04566, EC 1.1.1.100). Catalysed by 3-oxoacyl-[acyl-carrier protein] reductase: Sked_34960, Sked_34370.
Tetradecanoyl-[acp] + Malonyl-[acyl-carrier protein] => 3-Oxohexadecanoyl-[acp]. Tetradecanoyl-[acp] + Malonyl-[acyl-carrier protein] <=> 3-Oxohexadecanoyl-[acp] + CO2 + Acyl-carrier protein (R04968, EC 2.3.1.179). Catalysed by 3-oxoacyl-[acyl-carrier-protein] synthase II: Sked_14080.
3-Oxohexadecanoyl-[acp] <=> (3R)-3-Hydroxypalmitoyl-[acyl-carrier protein]. (3R)-3-Hydroxypalmitoyl-[acyl-carrier protein] + NADP+ <=> 3-Oxohexadecanoyl-[acp] + NADPH + H+ (R04543, EC 1.1.1.100). Catalysed by 3-oxoacyl-[acyl-carrier protein] reductase: Sked_34960, Sked_34370.
Hexadecanoic acid => Palmitoyl-CoA. ATP + Hexadecanoic acid + CoA <=> AMP + Palmitoyl-CoA + Diphosphate (R01280, EC 6.2.1.3). Catalysed by long-chain-fatty-acid---CoA ligase: Sked_24290, Sked_15760, Sked_17930.
Acyl-[acyl-carrier protein] + Malonyl-[acyl-carrier protein] => 3-Oxoacyl-[acyl-carrier protein]. Acyl-[acyl-carrier protein] + Malonyl-[acyl-carrier protein] <=> 3-Oxoacyl-[acyl-carrier protein] + CO2 + Acyl-carrier protein (R02768, EC 2.3.1.179). Catalysed by 3-oxoacyl-[acyl-carrier-protein] synthase II: Sked_14080.
3-Oxoacyl-[acyl-carrier protein] <=> (3R)-3-Hydroxyacyl-[acyl-carrier protein]. (3R)-3-Hydroxyacyl-[acyl-carrier protein] + NADP+ <=> 3-Oxoacyl-[acyl-carrier protein] + NADPH + H+ (R02767, EC 1.1.1.100). Catalysed by 3-oxoacyl-[acyl-carrier protein] reductase: Sked_34960, Sked_34370.
Hexadecanoyl-[acp] + Malonyl-[acyl-carrier protein] => 3-Oxostearoyl-[acp]. Hexadecanoyl-[acp] + Malonyl-[acyl-carrier protein] <=> 3-Oxostearoyl-[acp] + Acyl-carrier protein + CO2 (R07762, EC 2.3.1.179). Catalysed by 3-oxoacyl-[acyl-carrier-protein] synthase II: Sked_14080.
3-Oxostearoyl-[acp] <=> (3R)-3-Hydroxyoctadecanoyl-[acyl-carrier protein]. 3-Oxostearoyl-[acp] + NADPH + H+ <=> (3R)-3-Hydroxyoctadecanoyl-[acyl-carrier protein] + NADP+ (R07763, EC 1.1.1.100). Catalysed by 3-oxoacyl-[acyl-carrier protein] reductase: Sked_34960, Sked_34370.
Long-chain fatty acid => Long-chain acyl-CoA. ATP + Long-chain fatty acid + CoA <=> AMP + Diphosphate + Long-chain acyl-CoA (R00390, EC 6.2.1.3). Catalysed by long-chain-fatty-acid---CoA ligase: Sked_24290, Sked_15760, Sked_17930.

[Other genes on the map]
Sked_14090: acyl carrier protein [K02078]

[Modules complete in this genome]
beta-Oxidation, acyl-CoA synthesis (M00086)
